EMBL GEMs Deefgea rivuli DSM 18356: Purine and Pyrimidine Biosynthesis
Organism: Deefgea rivuli DSM 18356
24 reactions and 22 genes.
The model file names no subsystems; reactions are grouped by the subsystem or pathway that their identifiers have in BiGG, VMH, KEGG or MetaCyc, so a group may be only a fragment of its pathway.

1. Adenylosuccinate synthase, EC 6.3.4.4
   L-Aspartate + GTP + IMP => N6-(1,2-Dicarboxyethyl)-AMP + GDP + 2 H+ + Phosphate  (cytosol)
   Genes: WP_027468824.1

2. Adenylsuccinate lyase, EC 4.3.2.2
   N6-(1,2-Dicarboxyethyl)-AMP <=> AMP + Fumarate  (cytosol)
   Genes: WP_027468904.1

3. Adenylosuccinate lyase, EC 4.3.2.2
   (S)-2-[5-Amino-1-(5-phospho-D-ribosyl)imidazole-4-carboxamido]succinate <=> 5-Amino-1-(5-Phospho-D-ribosyl)imidazole-4-carboxamide + Fumarate  (cytosol)
   Genes: WP_027468904.1

4. Phosphoribosylaminoimidazolecarboxamide formyltransferase, EC 2.1.2.3
   10-Formyltetrahydrofolate + 5-Amino-1-(5-Phospho-D-ribosyl)imidazole-4-carboxamide <=> 5-Formamido-1-(5-phospho-D-ribosyl)imidazole-4-carboxamide + 5,6,7,8-Tetrahydrofolate  (cytosol)
   Genes: WP_027469873.1

5. IMP cyclohydrolase, EC 3.5.4.10
   H2O + IMP <=> 5-Formamido-1-(5-phospho-D-ribosyl)imidazole-4-carboxamide  (cytosol)
   Genes: WP_027469873.1

6. Phosphoribosylglycinamide formyltransferase, EC 2.1.2.2
   10-Formyltetrahydrofolate + N1-(5-Phospho-D-ribosyl)glycinamide <=> N2-Formyl-N1-(5-phospho-D-ribosyl)glycinamide + H+ + 5,6,7,8-Tetrahydrofolate  (cytosol)
   Genes: WP_084282582.1

7. Phosphoribosylformylglycinamidine synthase, EC 6.3.5.3
   ATP + N2-Formyl-N1-(5-phospho-D-ribosyl)glycinamide + L-Glutamine + H2O => ADP + 2-(Formamido)-N1-(5-phospho-D-ribosyl)acetamidine + L-Glutamate + H+ + Phosphate  (cytosol)
   Genes: WP_027469654.1

8. Phosphoribosylaminoimidazole synthase, EC 6.3.3.1
   ATP + 2-(Formamido)-N1-(5-phospho-D-ribosyl)acetamidine => ADP + 5-amino-1-(5-phospho-D-ribosyl)imidazole + 2 H+ + Phosphate  (cytosol)
   Genes: WP_027468998.1

9. Fumarate dependent DHORD, EC 1.3.98.1
   (S)-Dihydroorotate + Fumarate => Orotate + Succinate  (cytosol)
   Genes: WP_035851647.1

10. Orotate phosphoribosyltransferase, EC 2.4.2.10
   Orotidine 5'-phosphate + Diphosphate <=> Orotate + 5-Phospho-alpha-D-ribose 1-diphosphate  (cytosol)
   Genes: WP_027468200.1

11. Glutamine phosphoribosyldiphosphate amidotransferase, EC 2.4.2.14
   L-Glutamine + H2O + 5-Phospho-alpha-D-ribose 1-diphosphate => L-Glutamate + Diphosphate + 5-Phospho-beta-D-ribosylamine  (cytosol)
   Genes: WP_027467566.1

12. Phosphoribosylglycinamide synthase, EC 6.3.4.13
   ATP + Glycine + 5-Phospho-beta-D-ribosylamine <=> ADP + N1-(5-Phospho-D-ribosyl)glycinamide + H+ + Phosphate  (cytosol)
   Genes: WP_027469875.1

13. GAR transformylase-T, EC 2.1.2.-
   ATP + Formate + N1-(5-Phospho-D-ribosyl)glycinamide => ADP + N2-Formyl-N1-(5-phospho-D-ribosyl)glycinamide + H+ + Phosphate  (cytosol)
   Genes: WP_027467629.1

14. Aspartate carbamoyltransferase, EC 2.1.3.2
   L-Aspartate + Carbamoyl phosphate => N-Carbamoyl-L-aspartate + H+ + Phosphate  (cytosol)
   Genes: WP_027467802.1

15. Dihydroorotase, EC 3.5.2.3
   (S)-Dihydroorotate + H2O <=> N-Carbamoyl-L-aspartate + H+  (cytosol)
   Genes: WP_027467801.1 or WP_027469710.1

16. CTP synthase (glutamine), EC 6.3.4.2
   ATP + L-Glutamine + H2O + UTP => ADP + CTP + L-Glutamate + 2 H+ + Phosphate  (cytosol)
   Genes: WP_027467474.1

17. Dihydoorotic acid dehydrogenase (quinone8)
   (S)-Dihydroorotate + Ubiquinone-8 => Orotate + Ubiquinol-8  (cytosol)
   Genes: WP_027469967.1

18. Dihydroorotic acid (menaquinone-8)
   (S)-Dihydroorotate + Menaquinone 8 => Menaquinol 8 + Orotate  (cytosol)
   Genes: WP_027469967.1

19. Dihydoorotic acid dehydrogenase  irreversible, EC 1.3.99.11
   (S)-Dihydroorotate + O2 => Hydrogen peroxide + Orotate  (cytosol)
   Genes: WP_027469967.1 or WP_035851647.1

20. IMP dehydrogenase, EC 1.1.1.205
   H2O + IMP + NAD+ => H+ + NADH + Xanthosine 5'-phosphate  (cytosol)
   Genes: WP_027468804.1 or WP_027470042.1

21. GMP synthase, EC 6.3.5.2
   ATP + Ammonium + Xanthosine 5'-phosphate => AMP + GMP + 2 H+ + Diphosphate  (cytosol)
   Genes: WP_051534628.1

22. GMP synthase, EC 6.3.5.2
   ATP + L-Glutamine + H2O + Xanthosine 5'-phosphate => AMP + L-Glutamate + GMP + 2 H+ + Diphosphate  (cytosol)
   Genes: WP_027469432.1 or WP_051534628.1

23. Orotidine-5'-phosphate decarboxylase, EC 4.1.1.23
   H+ + Orotidine 5'-phosphate => CO2 + UMP  (cytosol)
   Genes: WP_027467416.1

24. Phosphoribosylaminoimidazolesuccinocarboxamide synthase, EC 6.3.2.6
   5-amino-1-(5-phospho-D-ribosyl)imidazole-4-carboxylate + L-Aspartate + ATP => (S)-2-[5-Amino-1-(5-phospho-D-ribosyl)imidazole-4-carboxamido]succinate + ADP + H+ + Phosphate  (cytosol)
   Genes: WP_027470120.1